MapMan bin: RNA biosynthesis > DNA-dependent RNA polymerase (Pol) complexes > Pol I-V shared regulatory components > subunit 11
Species: Cardamine hirsuta
Database: MapMan bin assignment (PLAZA 5.0)
Identifier: 15.1.6.9
Parent bin: RNA biosynthesis > DNA-dependent RNA polymerase (Pol) complexes > Pol I-V shared regulatory components

Genes assigned to this bin (2):
- CARHR122880
- CARHR161800
